# RNA biosynthesis > RNA polymerase II-dependent transcription > transcription elongation > ELONGATOR transcription elongation complex > component ELP5

Organism: Pisum sativum
Source: MapMan bin assignment (PLAZA 5.0)

Genes assigned to this bin (1):
- Psat0s2922g0040

Identifier: 15.3.5.2.5
Parent bin: RNA biosynthesis > RNA polymerase II-dependent transcription > transcription elongation > ELONGATOR transcription elongation complex
